Tricarboxylic acid cycle in Saccharopolyspora flava

Class: Carbohydrate metabolism. Proteins placed by automatic annotation (unreviewed entries).

Sub-pathway: isocitrate from oxaloacetate
Step 1 of 2: citrate synthase (unknown stereospecificity) (EC 2.3.3.16); citrate (Si)-synthase (EC 2.3.3.1). Genes: SAMN05660874_01891 (A0A1I6QUP4)
  oxaloacetate + acetyl-CoA + H2O = citrate + CoA + H(+) [RHEA:16845]
Step 2 of 2: aconitate hydratase (EC 4.2.1.3). Genes: SAMN05660874_03390 (A0A1I6ST00)
  citrate = D-threo-isocitrate [RHEA:10336]

Sub-pathway: succinyl-CoA from 2-oxoglutarate (dehydrogenase route)
Step 1 of 1: dihydrolipoyllysine-residue succinyltransferase (EC 2.3.1.61); oxoglutarate dehydrogenase (succinyl-transferring) (EC 1.2.4.2). Genes: SAMN05660874_00799 (A0A1I6PHP0)
  N(6)-[(R)-dihydrolipoyl]-L-lysyl-[protein] + succinyl-CoA = N(6)-[(R)-S(8)-succinyldihydrolipoyl]-L-lysyl-[protein] + CoA [RHEA:15213]
  N(6)-[(R)-lipoyl]-L-lysyl-[protein] + 2-oxoglutarate + H(+) = N(6)-[(R)-S(8)-succinyldihydrolipoyl]-L-lysyl-[protein] + CO2 [RHEA:12188]

Sub-pathway: succinate from succinyl-CoA (ligase route)
Step 1 of 1: succinate--CoA ligase (ADP-forming) (EC 6.2.1.5); succinate--CoA ligase (GDP-forming) (EC 6.2.1.4). Genes: sucD (SAMN05660874_01009, A0A1I6PQV8), sucC (SAMN05660874_01010, A0A1I6PQW8)
  succinate + ATP + CoA = succinyl-CoA + ADP + phosphate [RHEA:17661]
  GTP + succinate + CoA = succinyl-CoA + GDP + phosphate [RHEA:22120]

Sub-pathway: fumarate from succinate (eukaryal route)
Step 1 of 1: succinate dehydrogenase (EC 1.3.5.1). Genes: SAMN05660874_00952 (A0A1I6PN84)
  a quinone + succinate = fumarate + a quinol [RHEA:40523]

Sub-pathway: (S)-malate from fumarate
Step 1 of 1: fumarate hydratase (EC 4.2.1.2). Genes: fumC (SAMN05660874_01700, A0A1I6QQD4)
  (S)-malate = fumarate + H2O [RHEA:12460]

Not placed at a step:
Other members. Genes: SAMN05660874_01905 (A0A1I6QUX2), SAMN05660874_03310 (A0A1I6SQB1)
